A KEGG organism pathway
Organism: Yersinia frederiksenii (Prokaryotes > Bacteria > Enterobacteria > Yersinia)
Genes are placed on KEGG's reference pathway by orthology. The organism may not use every step.

Reaction sequence 1:
1. alpha-D-Glucose => alpha-D-Glucose 6-phosphate. ATP + alpha-D-Glucose <=> ADP + alpha-D-Glucose 6-phosphate (R01786, EC 2.7.1.2). Catalysed by glucokinase: glk (AW19_391).
2. alpha-D-Glucose 6-phosphate <=> D-Fructose 6-phosphate (R13199, EC 5.3.1.9). Catalysed by glucose-6-phosphate isomerase: pgi (AW19_2873).
3. D-Fructose 6-phosphate => D-Fructose 1,6-bisphosphate. ATP + D-Fructose 6-phosphate <=> ADP + D-Fructose 1,6-bisphosphate (R00756, EC 2.7.1.11). Catalysed by 6-phosphofructokinase 1: pfkA (AW19_3117).
4. D-Fructose 1,6-bisphosphate <=> Glycerone phosphate + D-Glyceraldehyde 3-phosphate (R01068, EC 4.1.2.13). Catalysed by fructose-bisphosphate aldolase, class II: fbaA (AW19_2394).
5. Glycerone phosphate <=> D-Glyceraldehyde 3-phosphate. D-Glyceraldehyde 3-phosphate <=> Glycerone phosphate (R01015, EC 5.3.1.1). Catalysed by triosephosphate isomerase (TIM): tpiA (AW19_3114).
6. D-Glyceraldehyde 3-phosphate <=> 3-Phospho-D-glyceroyl phosphate. D-Glyceraldehyde 3-phosphate + Orthophosphate + NAD+ <=> 3-Phospho-D-glyceroyl phosphate + NADH + H+ (R01061, EC 1.2.1.12). Catalysed by glyceraldehyde 3-phosphate dehydrogenase (phosphorylating): gap (AW19_1085), gap (AW19_1536).
7. 3-Phospho-D-glyceroyl phosphate <=> 3-Phospho-D-glycerate. ATP + 3-Phospho-D-glycerate <=> ADP + 3-Phospho-D-glyceroyl phosphate (R01512, EC 2.7.2.3). Catalysed by phosphoglycerate kinase: pgk (AW19_2395).
8. 3-Phospho-D-glycerate <=> 2-Phospho-D-glycerate. 2-Phospho-D-glycerate <=> 3-Phospho-D-glycerate (R01518, EC 5.4.2.11, 5.4.2.12). Catalysed by 2,3-bisphosphoglycerate-dependent phosphoglycerate mutase: gpmA (AW19_539); 2,3-bisphosphoglycerate-independent phosphoglycerate mutase: gpmI (AW19_3129); 2,3-bisphosphoglycerate-dependent phosphoglycerate mutase: AW19_3939.
9. 2-Phospho-D-glycerate <=> Phosphoenolpyruvate. 2-Phospho-D-glycerate <=> Phosphoenolpyruvate + H2O (R00658, EC 4.2.1.11). Catalysed by enolase 1/2/3: eno (AW19_4083).
10. Phosphoenolpyruvate => Pyruvate. ATP + Pyruvate <=> ADP + Phosphoenolpyruvate (R00200, EC 2.7.1.40). Catalysed by pyruvate kinase: pyk (AW19_1048), pyk (AW19_1371).

Reaction sequence 2:
1. Oxaloacetate => Phosphoenolpyruvate. ATP + Oxaloacetate <=> ADP + Phosphoenolpyruvate + CO2 (R00341, EC 4.1.1.49). Catalysed by phosphoenolpyruvate carboxykinase (ATP): pckA (AW19_3472).
2. Phosphoenolpyruvate <=> 2-Phospho-D-glycerate. Reaction R00658 (eno), as in step 9 of reaction sequence 1.
3. 2-Phospho-D-glycerate <=> 3-Phospho-D-glycerate. Reaction R01518 (gpmA, gpmI, AW19_3939), as in step 8 of reaction sequence 1.
4. 3-Phospho-D-glycerate <=> 3-Phospho-D-glyceroyl phosphate. Reaction R01512 (pgk), as in step 7 of reaction sequence 1.
5. 3-Phospho-D-glyceroyl phosphate <=> D-Glyceraldehyde 3-phosphate. Reaction R01061 (gap), as in step 6 of reaction sequence 1.
6. D-Glyceraldehyde 3-phosphate <=> Glycerone phosphate. Reaction R01015 (tpiA), as in step 5 of reaction sequence 1.
7. Glycerone phosphate + D-Glyceraldehyde 3-phosphate <=> D-Fructose 1,6-bisphosphate. Reaction R01068 (fbaA), as in step 4 of reaction sequence 1.
8. D-Fructose 1,6-bisphosphate => D-Fructose 6-phosphate. D-Fructose 1,6-bisphosphate + H2O <=> D-Fructose 6-phosphate + Orthophosphate (R00762, EC 3.1.3.11). Catalysed by fructose-1,6-bisphosphatase II: glpX (AW19_3109); fructose-1,6-bisphosphatase I: fbp (AW19_3785).

Reaction sequence 3:
1. Pyruvate + Thiamin diphosphate => 2-(alpha-Hydroxyethyl)thiamine diphosphate. Pyruvate + Thiamin diphosphate <=> 2-(alpha-Hydroxyethyl)thiamine diphosphate + CO2 (R00014, EC 1.2.4.1). Catalysed by pyruvate dehydrogenase E1 component: aceE (AW19_4034).
2. 2-(alpha-Hydroxyethyl)thiamine diphosphate + Enzyme N6-(lipoyl)lysine <=> [Dihydrolipoyllysine-residue acetyltransferase] S-acetyldihydrolipoyllysine + Thiamin diphosphate (R03270, EC 1.2.4.1). Catalysed by pyruvate dehydrogenase E1 component: aceE.
3. [Dihydrolipoyllysine-residue acetyltransferase] S-acetyldihydrolipoyllysine <=> Acetyl-CoA + Enzyme N6-(dihydrolipoyl)lysine. Acetyl-CoA + Enzyme N6-(dihydrolipoyl)lysine <=> CoA + [Dihydrolipoyllysine-residue acetyltransferase] S-acetyldihydrolipoyllysine (R02569, EC 2.3.1.12). Catalysed by pyruvate dehydrogenase E2 component (dihydrolipoyllysine-residue acetyltransferase): aceF (AW19_4035).
Alternative to steps 1-3: Pyruvate => Acetyl-CoA. Pyruvate + CoA + NAD+ <=> Acetyl-CoA + CO2 + NADH + H+ (R00209, EC 1.2.1.104). Catalysed by pyruvate dehydrogenase E1 component: aceE; dihydrolipoyl dehydrogenase: AW19_3080, lpdA (AW19_4036); pyruvate dehydrogenase E2 component (dihydrolipoyllysine-residue acetyltransferase): aceF. Alternatively: 2 Reduced ferredoxin + Acetyl-CoA + CO2 + 2 H+ <=> 2 Oxidized ferredoxin + Pyruvate + CoA (R01196, EC 1.2.7.1). Catalysed by pyruvate-ferredoxin/flavodoxin oxidoreductase: nifJ (AW19_1306). Alternatively: Pyruvate + CoA + Oxidized flavodoxin <=> Acetyl-CoA + CO2 + Reduced flavodoxin (R10866, EC 1.2.8.1). Catalysed by pyruvate-ferredoxin/flavodoxin oxidoreductase: nifJ.
4. Enzyme N6-(dihydrolipoyl)lysine <=> Enzyme N6-(lipoyl)lysine. Enzyme N6-(dihydrolipoyl)lysine + NAD+ <=> Enzyme N6-(lipoyl)lysine + NADH + H+ (R07618, EC 1.8.1.4). Catalysed by dihydrolipoyl dehydrogenase: AW19_3080, lpdA.

Further reactions:
alpha-D-Glucose <=> beta-D-Glucose (R01602, EC 5.1.3.3). Catalysed by aldose 1-epimerase: galM (AW19_541).
beta-D-Glucose => beta-D-Glucose 6-phosphate. ATP + beta-D-Glucose <=> ADP + beta-D-Glucose 6-phosphate (R01600, EC 2.7.1.2). Catalysed by glucokinase: glk.
alpha-D-Glucose 6-phosphate <=> beta-D-Glucose 6-phosphate (R02739, EC 5.1.3.15, 5.3.1.9). Catalysed by glucose-6-phosphate 1-epimerase: AW19_1084; glucose-6-phosphate isomerase: pgi.
alpha-D-Glucose 6-phosphate <=> beta-D-Fructose 6-phosphate (R02740, EC 5.3.1.9). Catalysed by glucose-6-phosphate isomerase: pgi.
Pyruvate <=> Phosphoenolpyruvate. ATP + Pyruvate + H2O <=> AMP + Phosphoenolpyruvate + Orthophosphate (R00199, EC 2.7.9.2). Catalysed by pyruvate, water dikinase: ppsA (AW19_1383).
Acetate => Acetyl-CoA. ATP + Acetate + CoA <=> AMP + Diphosphate + Acetyl-CoA (R00235, EC 6.2.1.1). Catalysed by acetyl-CoA synthetase: acs (AW19_3585).
Ethanol <=> Acetaldehyde. Ethanol + NADP+ <=> Acetaldehyde + NADPH + H+ (R00746, EC 1.1.1.2). Catalysed by alcohol dehydrogenase (NADP+): AW19_2724.
Ethanol <=> Acetaldehyde. Ethanol + NAD+ <=> Acetaldehyde + NADH + H+ (R00754, EC 1.1.1.1). Catalysed by S-(hydroxymethyl)glutathione dehydrogenase / alcohol dehydrogenase: AW19_631; acetaldehyde dehydrogenase / alcohol dehydrogenase: adhE (AW19_1111).
D-Glucose 1-phosphate => alpha-D-Glucose. D-Glucose 1-phosphate + H2O <=> alpha-D-Glucose + Orthophosphate (R00947, EC 3.1.3.10). Catalysed by glucose-1-phosphatase: agp (AW19_1907); glucose-1-phosphatase: yihX (AW19_3220).
D-Glucose 1-phosphate <=> alpha-D-Glucose 6-phosphate (R00959, EC 5.4.2.2). Catalysed by phosphoglucomutase: pgm (AW19_491).
D-Glucose => alpha-D-Glucose 6-phosphate. Protein N(pi)-phospho-L-histidine + D-Glucose <=> Protein histidine + alpha-D-Glucose 6-phosphate (R02738, EC 2.7.1.199). Catalysed by sugar PTS system EIIA component: crr (AW19_367); glucose PTS system EIICB or EIICBA component: ptsG (AW19_1577); maltose/glucose PTS system EIICB component: AW19_1215.
Salicin => Salicin 6-phosphate. Protein N(pi)-phospho-L-histidine + Salicin <=> Protein histidine + Salicin 6-phosphate (R04394, EC 2.7.1.-). Catalysed by beta-glucoside (arbutin/salicin/cellobiose) PTS system EIICB component: AW19_425; sugar PTS system EIIA component: crr.
Salicin 6-phosphate => beta-D-Glucose 6-phosphate. Salicin 6-phosphate + H2O <=> Salicyl alcohol + beta-D-Glucose 6-phosphate (R05134, EC 3.2.1.86). Catalysed by 6-phospho-beta-glucosidase: AW19_3498; 6-phospho-beta-glucosidase: gmuD (AW19_123), AW19_1800, AW19_1911, AW19_426.
Arbutin => Arbutin 6-phosphate. Protein N(pi)-phospho-L-histidine + Arbutin <=> Protein histidine + Arbutin 6-phosphate (R05132, EC 2.7.1.-). Catalysed by beta-glucoside (arbutin/salicin/cellobiose) PTS system EIICB component: AW19_425; sugar PTS system EIIA component: crr.
Arbutin 6-phosphate => beta-D-Glucose 6-phosphate. Arbutin 6-phosphate + H2O <=> Hydroquinone + beta-D-Glucose 6-phosphate (R05133, EC 3.2.1.86). Catalysed by 6-phospho-beta-glucosidase: AW19_3498; 6-phospho-beta-glucosidase: gmuD, AW19_1800, AW19_1911, AW19_426.

This pathway is Glycolysis / Gluconeogenesis - Yersinia frederiksenii.
KEGG pathway yfr00010
Class: Metabolism > Carbohydrate metabolism

Modules complete in this genome:
Glycolysis, core module involving three-carbon compounds (M00002)
Gluconeogenesis, oxaloacetate => fructose-6P (M00003)
Glycolysis (Embden-Meyerhof pathway), glucose => pyruvate (M00001)
Pyruvate oxidation, pyruvate => acetyl-CoA (M00307)
